L-valine degradation in Bos indicus x Bos taurus

Class: Amino-acid degradation. Proteins placed by automatic annotation (unreviewed entries).

Member: 3-hydroxyisobutyrate dehydrogenase (EC 1.1.1.31). Genes: HIBADH (A0A4W2CMS8)
  3-hydroxy-2-methylpropanoate + NAD(+) = 2-methyl-3-oxopropanoate + NADH + H(+) [RHEA:17681]
Member: 3-hydroxyisobutyryl-CoA hydrolase (EC 3.1.2.4). Genes: HIBCH (A0A4W2DIE6)
  3-hydroxy-2-methylpropanoyl-CoA + H2O = 3-hydroxy-2-methylpropanoate + CoA + H(+) [RHEA:20888]
